Organism: Rothia mucilaginosa DY-18. Proteins placed by automatic annotation (unreviewed entries).

Sub-pathway: (S)-dihydroorotate from bicarbonate
Step 1 of 3: carbamoyl-phosphate synthase (glutamine-hydrolyzing) (EC 6.3.5.5); glutaminase (EC 3.5.1.2). Genes: carA (RMDY18_09930, D2NT49)
  hydrogencarbonate + L-glutamine + 2 ATP + H2O = carbamoyl phosphate + L-glutamate + 2 ADP + phosphate + 2 H(+) [RHEA:18633]
  L-glutamine + H2O = L-glutamate + NH4(+) [RHEA:15889]
Step 1 of 3: carbamoyl-phosphate synthase (glutamine-hydrolyzing) (EC 6.3.5.5); carbamoyl-phosphate synthase (ammonia) (EC 6.3.4.16). Genes: carB (RMDY18_09940, D2NT50)
  hydrogencarbonate + L-glutamine + 2 ATP + H2O = carbamoyl phosphate + L-glutamate + 2 ADP + phosphate + 2 H(+) [RHEA:18633]
  hydrogencarbonate + NH4(+) + 2 ATP = carbamoyl phosphate + 2 ADP + phosphate + 2 H(+) [RHEA:18029]
Step 2 of 3: aspartate carbamoyltransferase (EC 2.1.3.2). Genes: pyrB (RMDY18_09880, D2NT44)
  carbamoyl phosphate + L-aspartate = N-carbamoyl-L-aspartate + phosphate + H(+) [RHEA:20013]
Step 3 of 3: dihydroorotase (EC 3.5.2.3). Genes: pyrC (RMDY18_09900, D2NT46)
  (S)-dihydroorotate + H2O = N-carbamoyl-L-aspartate + H(+) [RHEA:24296]

Sub-pathway: orotate from (S)-dihydroorotate (quinone route)
Step 1 of 1: dihydroorotate dehydrogenase (quinone) (EC 1.3.5.2). Genes: pyrD (RMDY18_10590, D2NTB5)
  (S)-dihydroorotate + a quinone = orotate + a quinol [RHEA:30187]

Sub-pathway: UMP from orotate
Step 1 of 2: orotate phosphoribosyltransferase (EC 2.4.2.10). Genes: pyrE (RMDY18_00750, D2NQI1)
  orotidine 5'-phosphate + diphosphate = orotate + 5-phospho-alpha-D-ribose 1-diphosphate [RHEA:10380]
Step 2 of 2: orotidine-5'-phosphate decarboxylase (EC 4.1.1.23). Genes: pyrF (RMDY18_09960, D2NT52)
  orotidine 5'-phosphate + H(+) = UMP + CO2 [RHEA:11596]

Pathway: UMP biosynthesis via de novo pathway (pyrimidine metabolism) in Rothia mucilaginosa DY-18.
